Alanine and aspartate metabolism in Bacillus subtilis subsp subtilis str RO NN 1
Subsystem of AGORA2 Bacillus subtilis subsp subtilis str RO NN 1, a genome-scale metabolic model of Bacillus subtilis subsp subtilis str RO NN 1, version 2.01. It holds 10 reactions and 10 genes.

1. Alanine glyoxylate aminotransferase (irreversible) (AGTi), EC 2.6.1.44
   L-alanine + glyoxylate → Glycine + Pyruvate  (cytosol)
   Genes: I33_RS15605 and I33_RS15605

2. Alanine dehydrogenase (EC 1.4.1.1) (ALAD_R)
   L-alanine + H2O + NAD+ ⇌ H+ + NADH + Ammonium + Pyruvate  (cytosol)
   Genes: I33_RS15280

3. Alanine Racemase (ALAR), EC 5.1.1.1
   L-alanine ⇌ D-alanine  (cytosol)
   Genes: I33_RS09205 or I33_RS02540

4. D-alanine--D-alanine ligase (EC 6.3.2.4) (ALAALA)
   2 D-alanine + ATP → ADP + D-Alanyl-D-alanine + H+ + phosphate  (cytosol)

5. D-Amino acid dehydrogenase (DAAD), EC 1.4.99.1
   D-alanine + FAD + H2O → FADH2 + Ammonium + Pyruvate  (cytosol)
   Genes: I33_RS15660

6. L-Asparagine Amidohydrolase / Cyanoamino Acid Metabolism / Nitrogen Metabolism Ec:3.5.1.1 Ec:3.5.1.38 (r0127)
   L-asparagine + H2O → L-aspartate + Ammonium  (cytosol)
   Genes: I33_RS01500

7. Argininosuccinate Synthase (ARGSS), EC 6.3.4.5
   L-aspartate + ATP + L-citrulline → AMP + N(omega)-(L-Arginino)succinate + H+ + Diphosphate  (cytosol)
   Genes: I33_RS13915

8. Argininosuccinate Lyase (ARGSL), EC 4.3.2.1
   N(omega)-(L-Arginino)succinate ⇌ L-arginine + Fumarate  (cytosol)
   Genes: I33_RS13910

9. L-aspartase (ASPT), EC 4.3.1.1
   L-aspartate → Fumarate + Ammonium  (cytosol)
   Genes: I33_RS11345

10. Aspartate Transaminase (ASPTA), EC 2.6.1.1
   2-Oxoglutarate + L-aspartate ⇌ L-glutamate + Oxaloacetate  (cytosol)
   Genes: I33_RS10720

Genes: I33_RS15605, I33_RS15280, I33_RS09205, I33_RS02540, I33_RS13910, I33_RS13915, I33_RS11345, I33_RS10720, I33_RS15660, I33_RS01500